DUMP biosynthesis in Microlunatus phosphovorus NM-1

Class: Pyrimidine metabolism. Proteins placed by automatic annotation (unreviewed entries).

Sub-pathway: dUMP from dCTP
Step 1 of 1: dCTP deaminase (dUMP-forming) (EC 3.5.4.30). Genes: dcd (MLP_05820, F5XKA0)
  dCTP + 2 H2O = dUMP + NH4(+) + diphosphate [RHEA:19205]
